A KEGG organism pathway
Organism: Globicephala melas (long-finned pilot whale) (Eukaryotes > Animals > Mammals > Artiodactyla)
The steps and any description are KEGG's general ones. This genome's genes are matched to them by orthology.

[Interactions and regulation (reference wiring, genes placed by orthology)]
* HGS binds TSG101.
* TNPO3 binds CPSF7/CPSF6.
* CPSF7/CPSF6 binds TNPO3.
* RAN/115854796 [RAN] binds XPO1.
* AFF4 binds CDK9, CCNT1/CCNT2 and MLLT3/MLLT1.
* CDK9 phosphorylates NELFA/NELFB/NELFCD and SUPT4H1/SUPT5H.

[Genes]
* FURIN (115864652): (RefSeq) furin isoform X1 [K01349; EC 3.4.21.75]
* CDK9 (115854448): cyclin-dependent kinase 9 [K02211; EC 2.7.11.22, 2.7.11.23]
* CCR5 (115846522): C-C chemokine receptor type 5 [K04180]
* CXCR4 (115867071): C-X-C chemokine receptor type 4 [K04189]
* CREBBP (115848108): E1A/CREB-binding protein [K04498; EC 2.3.1.48]
* EP300 (115852753): E1A/CREB-binding protein [K04498; EC 2.3.1.48]
* KAT2A (115843768): histone acetyltransferase [K06062; EC 2.3.1.48]
* KAT2B (115863458): histone acetyltransferase [K06062; EC 2.3.1.48]
* CD4 (115841026): T-cell surface glycoprotein CD4 [K06454]
* BST2 (115865406): bone marrow stromal cell antigen 2 [K06731]
* 115854796: GTP-binding nuclear protein Ran [K07936]
* RAN (115855160): GTP-binding nuclear protein Ran [K07936]
* PIN1 (115865172): peptidyl-prolyl cis-trans isomerase NIMA-interacting 1 [K09578; EC 5.2.1.8]
* MAP1A (115845095): microtubule-associated protein 1 [K10429]
* MAP1B (115846479): microtubule-associated protein 1 [K10429]
* MAP1S (115865394): microtubule-associated protein 1 [K10429]
* SMARCB1 (115841899): SWI/SNF-related matrix-associated actin-dependent regulator of chromatin subfamily B member 1 [K11648]
* 115846364: E3 SUMO-protein ligase RanBP2 [K12172; EC 2.3.2.-]
* HGS (115845366): (RefSeq) hepatocyte growth factor-regulated tyrosine kinase substrate isoform X3 [K12182]
* TSG101 (115857660): (RefSeq) tumor susceptibility gene 101 protein [K12183]
* CHMP4B (115839323): (RefSeq) charged multivesicular body protein 4b [K12194]
* CHMP4A (132593261): (RefSeq) charged multivesicular body protein 4a [K12194]
* CHMP6 (115845324): (RefSeq) charged multivesicular body protein 6 [K12195]
* VPS4A (115856886): (RefSeq) vacuolar protein sorting-associated protein 4A isoform X1 [K12196]
* VPS4B (115859317): (RefSeq) vacuolar protein sorting-associated protein 4B [K12196]
* PDCD6IP (115838875): (RefSeq) programmed cell death 6-interacting protein isoform X1 [K12200]
* XPO1 (115863998): exportin-1 [K14290]
* NUP153 (115866115): nuclear pore complex protein Nup153 [K14296]
* CPSF7 (115840667): cleavage and polyadenylation specificity factor subunit 6/7 [K14398]
* CPSF6 (115858471): cleavage and polyadenylation specificity factor subunit 6/7 [K14398]
* 115841496: interferon-induced GTP-binding protein Mx [K14754]
* SUPT4H1 (115866334): transcription elongation factor SPT4 [K15171]
* SUPT5H (115862447): transcription elongation factor SPT5 [K15172]
* NELFA (115863675): negative elongation factor A [K15179]
* NELFB (115842861): negative elongation factor B [K15180]
* NELFCD (115844544): negative elongation factor C/D [K15181]
* AFF4 (115860138): AF4/FMR2 family member 4 [K15185]
* MLLT3 (115844004): YEATS domain-containing protein 1/3 [K15187]
* MLLT1 (115865090): YEATS domain-containing protein 1/3 [K15187]
* CCNT1 (115841381): cyclin T [K15188]
* CCNT2 (115867081): cyclin T [K15188]
* TNPO3 (115851654): transportin-3 [K15436]
* BICD1 (115839116): (RefSeq) protein bicaudal D homolog 1 isoform X1 [K18739]
* 115852786: C->U-editing enzyme APOBEC3 [K18750; EC 3.5.4.-]
* SAMHD1 (115839261): deoxynucleoside triphosphate triphosphohydrolase SAMHD1 [K22544; EC 3.1.5.-]
* PSIP1 (115844012): PC4 and SFRS1-interacting protein [K25057]
* SERINC5 (115847193): (RefSeq) serine incorporator 5 isoform X1 [K25655]
* SERINC3 (115845553): (RefSeq) serine incorporator 3 [K25661]
* FEZ1 (115843905): (RefSeq) fasciculation and elongation protein zeta-1 isoform X1 [K25663]
* MDFIC (115853863): MyoD family inhibitor domain-containing protein [K27688]

Name of this pathway: Viral life cycle - HIV-1 - Globicephala melas (long-finned pilot whale)
KEGG pathway gmf03250
Class: Genetic Information Processing > Information processing in viruses
